# Protein modification > targeting peptide maturation > mitochondrion > IMP inner mitochondrial membrane signal peptidase heterodimer > component IMP1

Organism: Oryza sativa Kitaake
Source: MapMan bin assignment (PLAZA 5.0)

Genes assigned to this bin (1):
- OsKitaake11g200700

Identifier: 18.11.2.1.1
Parent bin: Protein modification > targeting peptide maturation > mitochondrion > IMP inner mitochondrial membrane signal peptidase heterodimer
